Inositol phosphate metabolism - Flagellimonas rhodophyticola
KEGG pathway frh00562
Organism: Flagellimonas rhodophyticola (Prokaryotes > Bacteria > Bacteroidota > Flagellimonas)
Derived from the reference map by orthology, which does not show that the pathway is active here.
Only part of this genome's gene assignments is listed here.
Class: Metabolism > Carbohydrate metabolism

Reactions:
Glycerone phosphate => D-Glyceraldehyde 3-phosphate. D-Glyceraldehyde 3-phosphate <=> Glycerone phosphate (R01015, EC 5.3.1.1). Catalysed by triosephosphate isomerase (TIM): tpiA (ACOKFG_15215).
